# Phenylalanine metabolism - Photobacterium gaetbulicola
KEGG pathway pgb00360
Organism: Photobacterium gaetbulicola (Prokaryotes > Bacteria > other Gammaproteobacteria > Photobacterium)
The steps and any description are KEGG's general ones. This genome's genes are matched to them by orthology.
Class: Metabolism > Amino acid metabolism

Reactions:
  trans-Cinnamate => Phenylpropanoate. Phenylpropanoate + NAD+ <=> trans-Cinnamate + NADH + H+ (R02252, EC 1.3.1.31). Catalysed by 2-enoate reductase: H744_1c1347.
  Phenylpyruvate <=> L-Phenylalanine. L-Phenylalanine + 2-Oxoglutarate <=> Phenylpyruvate + L-Glutamate (R00694, EC 2.6.1.1, 2.6.1.57, 2.6.1.9). Catalysed by aspartate aminotransferase: H744_1c0965; histidinol-phosphate aminotransferase: H744_2c1293; aromatic-amino-acid transaminase: H744_2c1511.
  D-Phenylalanine => Phenylpyruvate. D-Phenylalanine + H2O + Quinone <=> Phenylpyruvate + Ammonia + Hydroquinone (R01374, EC 1.4.5.1). Catalysed by D-amino-acid dehydrogenase: H744_1c0252.
  Phenylpyruvate => 2-Hydroxyphenylacetate. Phenylpyruvate + Oxygen <=> 2-Hydroxyphenylacetate + CO2 (R01372, EC 1.13.11.27). Catalysed by 4-hydroxyphenylpyruvate dioxygenase: H744_1c0342.
  L-Phenylalanine => N-Acetyl-L-phenylalanine. Acetyl-CoA + L-Phenylalanine <=> CoA + N-Acetyl-L-phenylalanine (R00693, EC 2.3.1.53). Catalysed by L-phenylalanine/L-methionine N-acetyltransferase: H744_1c1329.
  L-Phenylalanine => 2-Phenylacetamide. L-Phenylalanine + Oxygen <=> 2-Phenylacetamide + CO2 (R00698, EC 1.11.1.21). Catalysed by catalase-peroxidase: H744_1c0158, H744_2c2419.
  L-Phenylalanine => L-Tyrosine. Tetrahydrobiopterin + L-Phenylalanine + Oxygen <=> Dihydrobiopterin + L-Tyrosine + H2O (R01795, EC 1.14.16.1). Catalysed by phenylalanine-4-hydroxylase: H744_1c0551.
